STX6: predicted functional interactions
Reactome functional interaction network. Organism: Homo sapiens.

- STX6 has a predicted functional interaction (classifier score) with AP3D1 (0.89), ARFGAP2 (0.89), ARFGAP3 (0.89), ARFGEF1 (0.89), ARFGEF2 (0.89), BET1 (0.97), BNIP1 (0.91), COPB2 (0.89), EEA1 (0.96), GBF1 (0.89), GGA3 (0.89), GOSR1 (0.92), GOSR2 (0.92), ITSN1 (0.89), LMAN1 (0.92), MON2 (0.89), NAPB (0.93), NAPG (0.89), RAB11A (0.89), RAB22A (0.88), RAB25 (0.90), RAB7A (0.89), RAB9A (0.96), SCAMP1 (0.89), SCFD1 (0.89), SEC16A (0.89), SEC22B (0.96), SEC24B (0.89), SNAP23 (0.98), SNAP29 (0.96), SNX2 (0.89), STX10 (0.98), STX11 (0.97), STX12 (0.98), STX19 (0.92), STX1A (0.92), STX2 (0.92), STX3 (0.92), STX4 (0.98), STX5 (0.98), STX7 (0.98), STX8 (0.93), STXBP5 (0.89), TSNARE1 (0.92), USO1 (0.96), VAMP2 (0.94), VAMP3 (0.96), VAMP5 (0.92), VAMP7 (0.96), VAMP8 (0.94), VPS33B (0.92), VPS45 (0.92), VTI1B (0.99), YKT6 (0.98).